RNA polymerase in Collimonas fungivorans Ter331

Genome GCF_000221045.1 (Betaproteobacteria); 8 of 16 orthologous groups present.

- RpoA, DNA-directed RNA polymerase, alpha subunit/40 kD subunit (COG0202): CFU_RS02245 (WP_014004419.1, 325 aa)
- RpoB, DNA-directed RNA polymerase, beta subunit/140 kD subunit (COG0085): CFU_RS02075 (WP_014004386.1, 1368 aa)
- RpoC, DNA-directed RNA polymerase, beta' subunit/160 kD subunit (COG0086): CFU_RS02080 (WP_014004387.1, 1411 aa)
- RpoD, DNA-directed RNA polymerase, sigma subunit (sigma70/sigma32) (COG0568): CFU_RS02920 (WP_014004559.1, 299 aa), CFU_RS05320 (WP_085959135.1, 745 aa), CFU_RS09860 (WP_014005895.1, 341 aa)
- RpoE, DNA-directed RNA polymerase specialized sigma subunit, sigma24 family (COG1595): CFU_RS01370 (WP_014004257.1, 192 aa), CFU_RS03350 (WP_041741169.1, 194 aa), CFU_RS05365 (WP_041741351.1, 188 aa), CFU_RS06505 (WP_014005246.1, 189 aa), CFU_RS09525 (WP_014005827.1, 182 aa), CFU_RS11880 (WP_085959169.1, 219 aa), CFU_RS13120 (WP_014006526.1, 199 aa), CFU_RS13975 (WP_041742067.1, 166 aa), CFU_RS14850 (WP_014006857.1, 200 aa), CFU_RS22500 (WP_014008293.1, 196 aa)
- RpoN, DNA-directed RNA polymerase specialized sigma subunit, sigma54 homolog (COG1508): CFU_RS02415 (WP_014004454.1, 493 aa)
- RpoZ, DNA-directed RNA polymerase, subunit K/omega (COG1758): CFU_RS11935 (WP_014006295.1, 67 aa)
- FliA, DNA-directed RNA polymerase specialized sigma subunit (COG1191): CFU_RS04825 (WP_014004921.1, 247 aa)
Not found in this genome: RpoE (COG3343), RpoEps (COG5503), RpoF (COG1460), RPB5 (COG2012), RPB7 (COG1095), RPB9 (COG1594), RPB11 (COG1761), RPC10 (COG1996)
